# Degradation of flavonoids - Pseudomonas phytophila
KEGG pathway ppao00946
Organism: Pseudomonas phytophila (Prokaryotes > Bacteria > other Gammaproteobacteria > Pseudomonas)
The steps and any description are KEGG's general ones. This genome's genes are matched to them by orthology.
Class: Metabolism > Biosynthesis of other secondary metabolites

Reactions
* Daidzin => Daidzein. Daidzin + H2O <=> Daidzein + beta-D-Glucose (R13051, EC 3.2.1.21). Catalysed by beta-glucosidase: bglX (K3169_06205), K3169_09510, K3169_13195, K3169_15550, K3169_18545.
* Genistin => Genistein. Genistin + H2O <=> Genistein + beta-D-Glucose (R13052, EC 3.2.1.21). Catalysed by beta-glucosidase: bglX, K3169_09510, K3169_13195, K3169_15550, K3169_18545.
* Isoquercitrin => Quercetin. Isoquercitrin + H2O <=> Quercetin + beta-D-Glucose (R13065, EC 3.2.1.21). Catalysed by beta-glucosidase: bglX, K3169_09510, K3169_13195, K3169_15550, K3169_18545.
* Naringenin 7-O-beta-D-glucoside => Naringenin. Naringenin 7-O-beta-D-glucoside + H2O <=> Naringenin + beta-D-Glucose (R13081, EC 3.2.1.21). Catalysed by beta-glucosidase: bglX, K3169_09510, K3169_13195, K3169_15550, K3169_18545.
